Proteasomal Pup-dependent pathway in Prauserella flavalba

Class: Protein degradation. Proteins placed by automatic annotation (unreviewed entries).

Other members. Genes: prcA (BA062_09295, A0A318LM77), pafA (BA062_09305, A0A318LMI1), prcB (BA062_09290, A0A318LMT5), pup (BA062_09285, A0A318LQ77)
